L-threonine degradation via oxydo-reductase pathway in Kitasatospora gansuensis

Class: Amino-acid degradation. Proteins placed by automatic annotation (unreviewed entries).

Sub-pathway: glycine from L-threonine
Step 1 of 2: L-threonine 3-dehydrogenase (EC 1.1.1.103). Genes: tdh (F4556_000342, A0A7W7S6W5)
  L-threonine + NAD(+) = (2S)-2-amino-3-oxobutanoate + NADH + H(+) [RHEA:13161]
Step 2 of 2: glycine C-acetyltransferase (EC 2.3.1.29). Genes: kbl (F4556_000341, A0A7W7WF26)
  glycine + acetyl-CoA = (2S)-2-amino-3-oxobutanoate + CoA [RHEA:20736]
